# Protein biosynthesis > ribosome biogenesis > large ribosomal subunit (LSU)

Organism: Saccharum spontaneum
Source: MapMan bin assignment (PLAZA 5.0)

Protein biosynthesis > ribosome biogenesis > large ribosomal subunit (LSU) > LSU proteome (385):
Sspon.07G0002520-1T, Sspon.05G0018670-4D, Sspon.03G0009390-2P, Sspon.01G0034770-1B, Sspon.01G0002410-1A, Sspon.06G0032910-1D, Sspon.07G0003170-4D, Sspon.08G0003610-1A, Sspon.07G0009940-2B, Sspon.01G0009440-3C, Sspon.01G0009440-1P, Sspon.03G0001320-1P, Sspon.04G0014530-3C, Sspon.08G0013240-2P, Sspon.02G0023790-2B, Sspon.07G0014870-3C, Sspon.07G0001820-2B, Sspon.03G0009390-3C, Sspon.07G0032650-1C, Sspon.01G0009320-1P, Sspon.07G0006120-1A, Sspon.06G0003460-3C, Sspon.07G0006120-3D, Sspon.05G0031720-2D, Sspon.01G0009320-2B,
Sspon.07G0001520-1A, Sspon.08G0013430-4D, Sspon.05G0003730-1A, Sspon.05G0026220-3D, Sspon.07G0021710-2C, Sspon.02G0010680-1A, Sspon.08G0024880-1C, Sspon.04G0029930-2D, Sspon.07G0002090-2C, Sspon.07G0011660-4D, Sspon.04G0014520-3C, Sspon.05G0003730-3D, Sspon.07G0021710-1B, Sspon.05G0016740-2B, Sspon.04G0014520-4D, Sspon.06G0003470-1A, Sspon.05G0026220-2C, Sspon.05G0009180-1A, Sspon.07G0021770-1B, Sspon.06G0001550-1A, Sspon.04G0014530-2B, Sspon.02G0003430-3D, Sspon.01G0032530-1A, Sspon.01G0034700-1T, Sspon.06G0002660-2C,
Sspon.01G0022700-1A, Sspon.02G0014780-3C, Sspon.05G0007110-2B, Sspon.05G0033160-1C, Sspon.06G0012070-2C, Sspon.02G0057330-1D, Sspon.02G0011010-3C, Sspon.04G0029930-1B, Sspon.02G0018730-2B, Sspon.07G0011090-2D, Sspon.02G0051750-1C, Sspon.07G0011660-3C, Sspon.02G0047980-1C, Sspon.08G0013240-1T, Sspon.01G0034700-1B, Sspon.07G0006280-3C, Sspon.05G0007070-1A, Sspon.01G0058380-1D, Sspon.05G0026500-3D, Sspon.02G0049990-2D, Sspon.07G0021770-2C, Sspon.04G0004820-1P, Sspon.07G0012580-3C, Sspon.07G0003170-2B, Sspon.03G0043540-1C,
Sspon.01G0002300-2B, Sspon.06G0024260-2C, Sspon.01G0009440-3P, Sspon.03G0009390-4D, Sspon.01G0034700-2C, Sspon.02G0016080-1A, Sspon.06G0022830-3D, Sspon.03G0009390-1A, Sspon.02G0014780-2P, Sspon.08G0013240-3C, Sspon.02G0023390-1A, Sspon.08G0029330-1D, Sspon.05G0009180-1P, Sspon.07G0005360-3C, Sspon.02G0048360-1C, Sspon.08G0007670-3C, Sspon.02G0003430-1A, Sspon.08G0003610-2B, Sspon.02G0010680-3C, Sspon.02G0018730-3D, Sspon.07G0036250-1D, Sspon.08G0009330-1A, Sspon.05G0003860-1A, Sspon.02G0014780-2B, Sspon.04G0000890-2C,
Sspon.04G0014520-1A, Sspon.07G0005360-1A, Sspon.04G0005750-1A, Sspon.04G0021030-1A, Sspon.03G0012660-1P, Sspon.02G0001150-3C, Sspon.02G0011010-4D, Sspon.05G0003730-1P, Sspon.07G0003170-1P, Sspon.08G0013430-2B, Sspon.05G0026500-1B, Sspon.01G0002410-1T, Sspon.02G0014780-3P, Sspon.04G0009420-2D, Sspon.02G0019420-2B, Sspon.07G0011660-2B, Sspon.02G0048360-1P, Sspon.07G0014870-4D, Sspon.06G0003440-2C, Sspon.07G0021710-1P, Sspon.07G0011660-1A, Sspon.05G0003770-3C, Sspon.01G0034700-3D, Sspon.05G0016740-4D, Sspon.07G0006120-2B,
Sspon.03G0002250-2C, Sspon.02G0018730-1A, Sspon.05G0033160-2D, Sspon.06G0004210-4D, Sspon.07G0003170-1A, Sspon.08G0022920-2C, Sspon.04G0022960-2C, Sspon.01G0002410-1P, Sspon.05G0026220-1B, Sspon.04G0024940-2C, Sspon.03G0036910-1B, Sspon.05G0031720-1C, Sspon.02G0005750-3C, Sspon.04G0005750-4D, Sspon.07G0001510-2B, Sspon.02G0023790-1A, Sspon.01G0028490-2B, Sspon.02G0028970-1A, Sspon.01G0034770-2P, Sspon.05G0016740-1A, Sspon.01G0009440-2B, Sspon.06G0004210-2B, Sspon.08G0007670-2P, Sspon.01G0022700-2B, Sspon.07G0022490-1T,
Sspon.08G0022920-3D, Sspon.04G0025860-1P, Sspon.07G0011090-1A, Sspon.01G0031330-2B, Sspon.02G0001150-1P, Sspon.02G0011010-1A, Sspon.02G0008520-3D, Sspon.02G0023790-4D, Sspon.08G0007670-1A, Sspon.08G0013430-3C, Sspon.01G0002300-1A, Sspon.07G0032040-1C, Sspon.06G0004210-1P, Sspon.04G0002040-1P, Sspon.06G0004210-3C, Sspon.08G0007670-2B, Sspon.04G0000890-3D, Sspon.02G0014780-1P, Sspon.06G0010150-2D, Sspon.05G0003770-1P, Sspon.07G0014870-1A, Sspon.07G0022490-3D, Sspon.07G0002520-3D, Sspon.05G0018670-3C, Sspon.06G0022830-1B,
Sspon.02G0047980-1T, Sspon.07G0005360-1P, Sspon.04G0024940-3D, Sspon.02G0023390-2B, Sspon.08G0022630-2D, Sspon.06G0034560-1D, Sspon.07G0014870-2B, Sspon.01G0034770-1P, Sspon.02G0008520-1A, Sspon.02G0020180-3D, Sspon.01G0040060-2C, Sspon.07G0006870-1A, Sspon.07G0009940-1A, Sspon.08G0001730-1T, Sspon.05G0003730-2C, Sspon.08G0013240-2B, Sspon.05G0016740-3C, Sspon.06G0002660-1A, Sspon.01G0032530-2D, Sspon.05G0003860-3D, Sspon.03G0001320-1A, Sspon.07G0001820-1P, Sspon.08G0013240-1A, Sspon.07G0001510-3C, Sspon.03G0012660-1A,
Sspon.02G0023390-3C, Sspon.05G0015540-1A, Sspon.02G0011010-2B, Sspon.02G0011010-3P, Sspon.02G0011010-4P, Sspon.02G0016080-2B, Sspon.08G0013240-1P, Sspon.02G0001150-4D, Sspon.05G0007070-3C, Sspon.01G0057410-1D, Sspon.02G0023390-3P, Sspon.06G0001550-1P, Sspon.01G0002410-2B, Sspon.01G0011450-1A, Sspon.05G0018670-2B, Sspon.07G0022490-1B, Sspon.02G0014780-4P, Sspon.02G0001150-1A, Sspon.02G0014780-5P, Sspon.04G0022960-1P, Sspon.04G0000890-1A, Sspon.01G0009440-2P, Sspon.07G0006870-2C, Sspon.01G0028490-1P, Sspon.07G0001510-1A,
Sspon.08G0013240-4D, Sspon.01G0002410-3C, Sspon.06G0028840-1C, Sspon.02G0010680-2B, Sspon.02G0001150-2P, Sspon.08G0022920-1B, Sspon.02G0023390-4D, Sspon.04G0022960-1B, Sspon.02G0014780-6P, Sspon.02G0011010-2P, Sspon.08G0027020-1C, Sspon.01G0002410-4D, Sspon.01G0028490-3D, Sspon.07G0006280-4D, Sspon.03G0003040-2D, Sspon.06G0022830-1P, Sspon.01G0009440-1A, Sspon.04G0028840-1B, Sspon.05G0003770-1A, Sspon.02G0028970-2B, Sspon.04G0024940-1B, Sspon.03G0036910-2C, Sspon.05G0009180-2D, Sspon.02G0010680-2P, Sspon.04G0028840-3D,
Sspon.06G0001550-2B, Sspon.08G0001730-2B, Sspon.02G0020180-2C, Sspon.01G0034770-3D, Sspon.08G0002100-2B, Sspon.05G0003860-2B, Sspon.06G0002660-3D, Sspon.05G0007070-4D, Sspon.03G0000250-2C, Sspon.07G0022490-2C, Sspon.04G0025860-2C, Sspon.04G0004820-1A, Sspon.02G0047980-1P, Sspon.06G0022830-2C, Sspon.01G0009320-1A, Sspon.01G0034580-2D, Sspon.06G0003440-1A, Sspon.04G0028850-2C, Sspon.07G0001820-1A, Sspon.04G0014530-1A, Sspon.04G0021030-2C, Sspon.04G0005750-3C, Sspon.04G0002040-2P, Sspon.08G0013430-1A, Sspon.02G0005750-1A,
Sspon.03G0001320-2B, Sspon.08G0012540-1A, Sspon.02G0049990-1C, Sspon.04G0002040-2B, Sspon.03G0002250-1A, Sspon.04G0028840-2C, Sspon.08G0012540-2B, Sspon.07G0001820-3C, Sspon.04G0017420-2C, Sspon.02G0010680-4P, Sspon.01G0022700-4D, Sspon.04G0005750-2B, Sspon.02G0023380-1A, Sspon.08G0003610-3C, Sspon.04G0014520-2B, Sspon.08G0002100-3D, Sspon.04G0001480-1A, Sspon.08G0001730-4D, Sspon.08G0027840-1D, Sspon.02G0001150-2B, Sspon.07G0002520-1A, Sspon.07G0002090-1A, Sspon.03G0001320-2P, Sspon.02G0003430-2B, Sspon.05G0007070-2B,
Sspon.05G0003770-2P, Sspon.04G0035190-1D, Sspon.07G0003170-3C, Sspon.08G0007670-1P, Sspon.04G0017420-1A, Sspon.02G0047980-2P, Sspon.02G0019420-1A, Sspon.02G0020180-1P, Sspon.07G0005360-2B, Sspon.04G0028850-1B, Sspon.08G0001730-3C, Sspon.07G0012580-1A, Sspon.06G0004210-1T, Sspon.05G0003770-2B, Sspon.06G0010150-1A, Sspon.01G0034770-2C, Sspon.04G0000890-1P, Sspon.02G0028970-3C, Sspon.04G0001480-1P, Sspon.02G0011010-5P, Sspon.02G0023390-4P, Sspon.02G0023390-1P, Sspon.02G0010680-3P, Sspon.05G0018670-1A, Sspon.06G0024260-1B,
Sspon.01G0009440-4D, Sspon.03G0009390-2B, Sspon.06G0003460-1A, Sspon.02G0023390-2P, Sspon.03G0012660-2B, Sspon.08G0001730-1A, Sspon.03G0000250-1A, Sspon.02G0014780-4D, Sspon.08G0022630-1B, Sspon.01G0040060-1B, Sspon.06G0003440-3D, Sspon.04G0002040-1A, Sspon.02G0020180-1A, Sspon.05G0026500-2C, Sspon.01G0022700-3C, Sspon.07G0012580-2B, Sspon.07G0006280-1A, Sspon.08G0002100-1A, Sspon.02G0010680-4D, Sspon.04G0001480-2B, Sspon.08G0013240-3P, Sspon.06G0004210-2T, Sspon.04G0002040-3D, Sspon.04G0014530-4D, Sspon.05G0003770-3P,
Sspon.07G0001820-4D, Sspon.07G0009940-3D, Sspon.03G0001320-3C, Sspon.07G0022490-2T, Sspon.03G0000250-3D, Sspon.07G0006280-2B, Sspon.03G0012660-3C, Sspon.02G0011010-1P, Sspon.07G0012580-4D, Sspon.02G0019420-3D, Sspon.01G0028490-1A, Sspon.07G0012580-1T, Sspon.04G0028840-1P, Sspon.04G0005750-2P, Sspon.02G0028970-4D, Sspon.02G0023790-3C, Sspon.07G0021770-3D, Sspon.03G0035820-1B, Sspon.05G0003770-4D, Sspon.07G0011090-1T, Sspon.02G0048360-2D, Sspon.03G0009390-1P, Sspon.08G0003610-4D, Sspon.08G0027020-2D, Sspon.02G0014780-1A,
Sspon.06G0004210-1A, Sspon.03G0001320-4D, Sspon.08G0007670-4D, Sspon.02G0005750-2B, Sspon.04G0025860-3D, Sspon.03G0003040-1A, Sspon.04G0025860-1B, Sspon.06G0001550-3D, Sspon.07G0001510-4D, Sspon.06G0003460-2B

Protein biosynthesis > ribosome biogenesis > large ribosomal subunit (LSU) > LSU processome (138):
- Sspon.07G0011490-1P
- Sspon.08G0002840-2B
- Sspon.03G0008160-3D
- Sspon.01G0024350-3D
- Sspon.05G0002340-1A
- Sspon.06G0000240-2B
- Sspon.02G0007720-4D
- Sspon.02G0001250-1A
- Sspon.02G0006920-1A
- Sspon.01G0053970-1C
- Sspon.06G0004640-4D
- Sspon.03G0022160-2B
- Sspon.06G0000240-3C
- Sspon.06G0012180-3C
- Sspon.06G0006550-3C
- Sspon.07G0000960-1A
- Sspon.06G0013310-1A
- Sspon.02G0046540-2D
- Sspon.05G0020070-1A
- Sspon.05G0020070-3D
- Sspon.03G0014700-2C
- Sspon.06G0000240-4D
- Sspon.07G0000960-1P
- Sspon.06G0012180-2B
- Sspon.01G0046900-1B
- Sspon.08G0022520-1B
- Sspon.06G0029380-2D
- Sspon.08G0015960-1A
- Sspon.01G0030400-1A
- Sspon.05G0021500-1A
- Sspon.08G0015960-2B
- Sspon.02G0007720-1P
- Sspon.02G0003940-3C
- Sspon.01G0039240-1B
- Sspon.06G0006550-2B
- Sspon.05G0021500-1P
- Sspon.03G0016360-2C
- Sspon.02G0045390-2C
- Sspon.03G0022160-1P
- Sspon.02G0007720-1A
- Sspon.07G0021650-1B
- Sspon.03G0008160-2C
- Sspon.07G0009460-1A
- Sspon.05G0021500-3D
- Sspon.02G0003940-2B
- Sspon.07G0010050-4D
- Sspon.02G0007720-2B
- Sspon.06G0004640-3C
- Sspon.07G0010050-2B
- Sspon.07G0035700-1D
- Sspon.08G0015360-1P
- Sspon.03G0026190-1B
- Sspon.01G0039410-1B
- Sspon.07G0005710-2C
- Sspon.03G0044800-1D
- Sspon.01G0062390-1D
- Sspon.05G0002340-3C
- Sspon.07G0000960-4D
- Sspon.07G0010050-1A
- Sspon.02G0045390-1B
- Sspon.07G0030200-2D
- Sspon.06G0013310-3C
- Sspon.05G0002340-4D
- Sspon.08G0002810-1T
- Sspon.06G0007880-1A
- Sspon.01G0020490-2C
- Sspon.07G0009460-3C
- Sspon.03G0022160-3C
- Sspon.08G0002810-2C
- Sspon.07G0000960-2B
- Sspon.07G0005720-2B
- Sspon.08G0022520-3D
- Sspon.06G0013310-2P
- Sspon.06G0013340-2B
- Sspon.08G0002810-3D
- Sspon.01G0039240-2D
- Sspon.01G0001490-1A
- Sspon.08G0002840-1A
- Sspon.06G0013310-4D
- Sspon.07G0005720-3C
- Sspon.02G0007720-3C
- Sspon.01G0001490-2B
- Sspon.03G0008160-1A
- Sspon.01G0039410-2D
- Sspon.05G0020070-2C
- Sspon.01G0012490-3C
- Sspon.07G0011490-2B
- Sspon.07G0009460-4D
- Sspon.01G0001490-3C
- Sspon.01G0048470-1B
- Sspon.02G0003940-1A
- Sspon.01G0022750-1A
- Sspon.03G0038860-2D
- Sspon.07G0000480-1A
- Sspon.06G0007880-2C
- Sspon.05G0021500-2B
- Sspon.05G0002340-2B
- Sspon.02G0048120-1C
- Sspon.06G0033400-1D
- Sspon.03G0038860-1C
- Sspon.03G0016360-1A
- Sspon.02G0006920-2D
- Sspon.07G0011490-1A
- Sspon.01G0012490-2B
- Sspon.07G0000960-3C
- Sspon.06G0004640-2B
- Sspon.01G0055360-1C
- Sspon.03G0022160-4D
- Sspon.08G0015370-3D
- Sspon.06G0013310-2B
- Sspon.02G0045390-3D
- Sspon.01G0022750-4D
- Sspon.08G0015360-1A
- Sspon.01G0022750-3C
- Sspon.07G0009460-2B
- Sspon.01G0020490-1A
- Sspon.01G0053970-2D
- Sspon.01G0022750-2B
- Sspon.01G0024350-1A
- Sspon.03G0016360-3D
- Sspon.01G0020490-3D
- Sspon.08G0022520-2C
- Sspon.01G0046900-2C
- Sspon.07G0005720-1A
- Sspon.07G0010050-3C
- Sspon.01G0001490-4D
- Sspon.07G0010050-1T
- Sspon.07G0010050-1P
- Sspon.06G0013310-1P
- Sspon.06G0012180-1A
- Sspon.01G0024350-2B
- Sspon.07G0000480-3D
- Sspon.08G0002810-1A
- Sspon.03G0022160-1A
- Sspon.03G0014700-1A
- Sspon.06G0029380-1C
- Sspon.06G0004640-1A
- Sspon.07G0000960-1T

Identifier: 17.1.2
Parent bin: Protein biosynthesis > ribosome biogenesis
Child terms with annotated genes: Protein biosynthesis > ribosome biogenesis > large ribosomal subunit (LSU) > LSU proteome (385); Protein biosynthesis > ribosome biogenesis > large ribosomal subunit (LSU) > LSU processome (138)
